# Phosphonate and phosphinate metabolism - Bison bison bison (American bison)
KEGG pathway bbis00440
Organism: Bison bison bison (American bison) (Eukaryotes > Animals > Mammals > Artiodactyla)
The steps and any description are KEGG's general ones. This genome's genes are matched to them by orthology.
Class: Metabolism > Metabolism of other amino acids

## Reactions
  2-Aminoethylphosphonate => CMP-2-aminoethylphosphonate. CTP + 2-Aminoethylphosphonate <=> Diphosphate + CMP-2-aminoethylphosphonate (R04247, EC 2.7.7.14). Catalysed by ethanolamine-phosphate cytidylyltransferase: PCYT2 (105000443).
  CMP-2-aminoethylphosphonate => Diacylglyceryl-2-aminoethylphosphonate. CMP-2-aminoethylphosphonate + 1,2-Diacyl-sn-glycerol <=> CMP + Diacylglyceryl-2-aminoethylphosphonate (R04920, EC 2.7.8.1). Catalysed by ethanolaminephosphotransferase: SELENOI (104989054); choline/ethanolamine phosphotransferase: CEPT1 (104981644).
  N-Trimethyl-2-aminoethylphosphonate => CMP-N-trimethyl-2-aminoethylphosphonate. CTP + N-Trimethyl-2-aminoethylphosphonate <=> Diphosphate + CMP-N-trimethyl-2-aminoethylphosphonate (R02590, EC 2.7.7.15). Catalysed by choline-phosphate cytidylyltransferase: PCYT1A (104984541).
  CMP-N-trimethyl-2-aminoethylphosphonate => Diacylglyceryl-N-trimethyl-2-aminoethylphosphonate. CMP-N-trimethyl-2-aminoethylphosphonate + 1,2-Diacyl-sn-glycerol <=> CMP + Diacylglyceryl-N-trimethyl-2-aminoethylphosphonate (R04922, EC 2.7.8.2). Catalysed by diacylglycerol cholinephosphotransferase: CHPT1 (104998330); choline/ethanolamine phosphotransferase: CEPT1.
